EMBL GEMs Bacillus niacini NBRC 15566: genome-scale metabolic model of Bacillus niacini NBRC 15566
Built automatically with CarveMe from the RefSeq genome (Machado et al. 2018, PMID 30192979).

The model has 1695 reactions, 1157 metabolites and 1156 genes. Metabolites by compartment: cytosol 797, extracellular space 199, periplasm 161.
The model file names no subsystems; reactions are grouped by the subsystem or pathway that their identifiers have in BiGG, VMH, KEGG or MetaCyc, so a group may be only a fragment of its pathway.

Subsystems (reactions, genes):
- Exchange and demand reactions: 199, 0
- Transport: 120, 175
- Alternate Carbon Metabolism: 115, 143
- Transport, Inner Membrane: 109, 85
- Cell Envelope Biosynthesis: 107, 48
- Cofactor and Prosthetic Group Biosynthesis: 102, 110
- Nucleotide Salvage Pathway: 100, 82
- Glycerophospholipid metabolism: 70, 14
- Transport, Outer Membrane Porin: 50, 1
- Membrane Lipid Metabolism: 49, 31
- Transport, extracellular: 46, 45
- Inorganic Ion Transport and Metabolism: 34, 17
- Arginine and proline metabolism: 32, 39
- Reactions with no subsystem: 26, 19
- Amino acids and related molecules: 25, 23
- Tyrosine, Tryptophan, and Phenylalanine Metabolism: 22, 28
- Purine and Pyrimidine Biosynthesis: 21, 27
- Methionine Metabolism: 21, 17
- Glycolysis / Gluconeogenesis: 20, 30
- Valine, leucine, and isoleucine metabolism: 19, 19
- Oxidative Phosphorylation: 17, 21
- Carbohydrates and related molecules: 16, 19
- Transport, Outer Membrane: 15, 0
- Nucleotides and nucleic acids: 14, 10
- Threonine and Lysine Metabolism: 14, 20
- Cysteine Metabolism: 13, 20
- Pyruvate metabolism: 11, 11
- Murein Recycling: 11, 5
- Citric Acid Cycle: 10, 13
- Glycine and Serine Metabolism: 10, 13
- Folate Metabolism: 10, 11
- Histidine metabolism: 10, 14
- Nitrogen metabolism: 10, 7
- Pentose phosphate pathway: 10, 15
- Alanine and Aspartate Metabolism: 9, 15
- Aromatic Compounds Degradation, B Ketoadipate pathway: 8, 8
- Murein Biosynthesis: 8, 5
- 4 hydroxyphenylacetate catabolism: 7, 7
- Amino Acid Metabolism: 7, 7
- Valine, leucine and isoleucine degradation: 7, 9
- Aromatic Compound degradation: 6, 4
- Lipids: 6, 7
- Anaplerotic Reactions: 6, 8
- Aromatic Compounds Degradation, Toluene Pathway: 5, 5
- Coenzymes and prosthetic groups: 5, 5
- Sulfur metabolism: 5, 2
- Purine metabolism: 5, 6
- Starch and sucrose metabolism: 5, 4
- Energy Metabolism: 5, 3
- TCA cycle: 4, 6
- Methylglyoxal Metabolism: 4, 10
- Membrane bioenergetics: 4, 9
- Pyrimidine metabolism: 4, 4
- Phosphate and sulfur: 4, 2
- Galactose metabolism: 4, 4
- Glutamate metabolism: 4, 8
- Glyoxylate and dicarboxylate metabolism: 4, 8
- NAD Metabolism: 4, 4
- Glycolysis: 3, 1
- Tyrosine metabolism: 3, 3
- Fatty Acid Degradation: 3, 9
- Lysine biosynthesis: 3, 3
- Nucleotide Metabolism: 3, 3
- Glycerolipid metabolism: 3, 6
- ATP-driven transport: 3, 8
- Glycine, serine and threonine metabolism: 3, 5
- Butanoate metabolism: 3, 5
- Fatty acid activation: 3, 4
- Fructose and mannose metabolism: 3, 3
- Glyoxylate Metabolism: 3, 3
- Glycine, serine, alanine, and threonine metabolism: 3, 3
- Central Metabolism: 3, 10
- Pentose and glucuronate interconversions: 3, 2
- Aromatic Acid Breakdown: 2, 3
- Vitamins and Cofactor Biosynthesis: 2, 2
- Propanoate metabolism: 2, 5
- Nucleotides: 2, 2
- Redox Metabolism: 2, 2
- Tryptophan metabolism: 2, 3
- Alternate Carbon and Nitrogen source, Amines and Polyamines Metabolism: 2, 3
- Other Amino Acid Metabolism: 2, 4
- Folate biosynthesis: 2, 2
- Riboflavin metabolism: 2, 4
- Biomass and maintenance functions: 2, 3
- Xylan Metabolism: 2, 1
- Ubiquinone and other terpenoid-quinone biosynthesis: 1, 1
- Benzoate degradation: 1, 3
- Urea cycle and metabolism of amino groups: 1, 1
- Carbohydrate Metabolism: 1, 0
- Vitamins & Cofactor Biosynthesis: 1, 2
- Alternate Carbon, Butanediol Metabolism: 1, 7
- Purine metabolism (De novo): 1, 2
- Stickland Reaction: 1, 1
- Phenylalanine, tyrosine and tryptophan biosynthesis: 1, 2
- Cellulose Metabolism: 1, 0
- Fatty Acid Metabolism: 1, 1
- Pyrimidine catabolism: 1, 1
- Methane metabolism: 1, 3
- Wood Ljungadhl Pathway: 1, 1
- Respiratory chain: 1, 0
- One carbon pool by folate: 1, 1
- Glutathione metabolism: 1, 2
- Nitrite metabolism: 1, 1
- Terpenoid backbone biosynthesis: 1, 1
- Putative Transporters: 1, 0
- Channel-type facilitator: 1, 6
- Photosynthesis: 1, 1
- Inositol phosphate metabolism: 1, 1
- 1 2 Propanediol Catabolism: 1, 1
- Inositol Metabolism: 1, 1
- Nicotinate and nicotinamide metabolism: 1, 1
- Nitrate Reduction Pathway: 1, 0
- Starch metabolism: 1, 1
- Raffinose Metabolism: 1, 3
- PEP-dependent transporter: 1, 0
- Secondary transporters: 1, 1
- Glycogen and sucrose metabolism: 1, 1
- Alanine, aspartate and glutamate metabolism: 1, 1
- SUCC transport: 1, 1
- Lipopolysaccharide biosynthesis: 1, 1
- Cofactor and Prosthetic Group Metabolism: 1, 2
- Thiamine metabolism: 1, 1
- Aminosugar metabolism: 1, 2

Biomass reaction Biomass reaction: 0.000215957 10-Formyltetrahydrofolate + 0.497466 L-Alanine + 0.000215957 S-Adenosyl-L-methionine + 0.286451 L-Arginine + 0.233442 L-Asparagine + 0.233442 L-Aspartate + 52.4155 ATP + 0.00504062 Calcium + 0.00504062 Chloride + 0.000557809 Coenzyme A + 9.68419e-05 Co2+ + 0.129292 CTP + 0.000686609 Cu2+ + 0.0886878 L-Cysteine + 0.0253397 DATP + 0.0261638 DCTP + 0.0261638 DGTP + 0.0253397 DTTP + 0.000215957 Flavin adenine dinucleotide oxidized + 0.00650293 Fe2+ + 0.00756142 Fe3+ + 0.254849 L-Glutamine + 0.254849 L-Glutamate + 0.59329 Glycine + 0.208303 GTP + 47.0666 H2O + 0.0917461 L-Histidine + 0.281354 L-Isoleucine + 0.189029 Potassium + 0.436303 L-Leucine + 0.332324 L-Lysine + 0.148832 L-Methionine + 0.00840103 Magnesium + 0.000215957 5,10-Methylenetetrahydrofolate + 0.000669178 Mn2+ + 9.68419e-05 Menaquinol 8 + 0.00177318 Nicotinamide adenine dinucleotide + 0.000432883 Nicotinamide adenine dinucleotide phosphate + 0.179414 L-Phenylalanine + 0.214074 L-Proline + 0.000215957 Pyridoxal 5'-phosphate + 0.000215957 Riboflavin + 0.208977 L-Serine + 0.004201 Sulfate + 0.000215957 5,6,7,8-Tetrahydrofolate + 0.000215957 Thiamine diphosphate + 0.245675 L-Threonine + 0.0550478 L-Tryptophan + 0.133541 L-Tyrosine + 0.0968419 Undecaprenyl-diphospho-N-acetylmuramoyl-(N-acetylglucosamine)-L-ala-D-glu-meso-2,6-diaminopimeloyl-D-ala-D-ala + 0.139553 UTP + 0.409798 L-Valine + 0.000330231 Zinc => 52.2462 ADP + 52.2462 H+ + 52.242 Phosphate + 0.749462 Diphosphate